Enzyme classification > EC_3 hydrolases > EC_3.1 hydrolase acting on ester bond
Physcomitrium patens, MapMan bin assignment (PLAZA 5.0)

Identifier: 50.3.1
Parent bin: Enzyme classification > EC_3 hydrolases

Genes assigned to this bin (33):
Pp3c23_7200 LOC112291544 LOC112283269 Pp3s46_80 LOC112286982 LOC112275153 Pp3c3_37990 LOC112288061 LOC112274450 LOC112275775 LOC112294683 LOC112285691 LOC112279898 LOC112288905 Pp3c5_8616 LOC112292051 LOC112289826 LOC112279098 LOC112291583 LOC112295361 Pp3c5_17830 Pp3s32_540 LOC112290997 LOC112284117 LOC112295160
Pp3c11_24210 Pp3c20_14190 LOC112293486 Pp3s169_60 Pp3c1_10050 LOC112274955 LOC112284812 LOC112276369
